EMBL GEMs Xanthomonas gardneri ICMP7383: Exchange and demand reactions
Organism: Xanthomonas gardneri ICMP7383
176 reactions.

Boundary reactions, extracellular space, both ways: D-Glucose; H2O; 2-Dehydro-D-gluconate; H+; 2 Hydroxymethyl phenol; 2-Phosphoglycolate; 3,4-Dihydroxybenzoate; L-Leucine; 3 Hydroxyphenylacetic acid; 3-Oxoadipate; L-alanine-D-glutamate-meso-2,6-diaminoheptanedioate; 4-Hydroxybenzoate; L-Alanine; Chloride; L-Arabinose; 4-Aminobutanoate; Acetaldehyde; Acetate; Choline; Phosphate; Adenosine; Ammonium; Adenine; 2-Oxoglutarate; L-Malate; L-Cysteine; D-Alanine; Glycine; L-Arginine; N-Acetyl-D-glucosamine(anhydrous)N-Acetylmuramic acid; D Arabinose; Fe3+; L-Lysine; Ornithine; L-Aspartate; Arsenite; Arsenate; Potassium; L-Proline; Beta-Alanine; Cellobiose; Methanol; Butanesulfonate; Butyrate (n-C4:0); Benzaldehyde; Benzoate; Calcium; Cellulose (n=4 repeating units); Citrate; Magnesium; Mn2+; Co2+; Zinc; Succinate; Formate; Cold adapted KDO(2)-lipid (A); Oxalate; CO2; P-Cresol; Cu2+; O2; L-Glutamate; Cytidine; Deoxyadenosine; Decanoate (n-C10:0); Deoxycytidine; Dodecanoate (n-C12:0); Dihydroxyacetone; D-Serine; Deoxyuridine; Celluose (n=500 repeating units, beta-1,4 glc); Phosphoethanolamine KDO(2)-lipid (A); D-Galacturonate; Hexadecanoate (n-C16:0); Hexadecenoate (n-C16:1); Octadecanoate (n-C18:0); Octadecenoate (n-C18:1); Tetradecanoate (n-C14:0); Ethanolamine; Ethanesulfonate; Ethanol; H2; Fe2+; Ferulate; D-Fructose; L-Fucose; Fumarate; Sn-Glycero-3-phosphoethanolamine; Glycerophosphoglycerol; D-Galactose; D-Galactonate; D-Galactarate; D-Gluconate; D-Glucuronate; Beta-1,3/1,4-glucan (Barley, n=1500, Glc beta1->3,4 Glc); Beta-1,3/1,4-glucan (Barley, n=6, Glc beta1->3,4 Glc); Beta-1,3/1,4-glucan (Barley, n=4, Glc beta1->3,4 Glc); D-Glutamate; Glycerol 3-phosphate; Glycine betaine; Glycolate; Glycerol; Guanine; Hydrogen sulfide; L-Histidine; 4-Hydroxyphenylacetate; Hypoxanthine; Taurine; Isobutyrate; Isocitrate; L-Isoleucine; Myo-Inositol; Isethionic acid; KDO(2)-lipid IV(A); Alpha L Arabinan; Lactose; L-Lactate; Laminaribiose; Maltopentaose; D-Mannose 1-phosphate; Mannotetraose; L-Methionine; Myo-Inositol hexakisphosphate; S-Methyl-L-methionine; Molybdate; Methanesulfonate; Nicotinate; NMN; Nitrite; N Ribosylnicotinamide C11H15N2O5; Nitrate; Nitric oxide; Uridine; Oxaloacetate; Octanoate (n-C8:0); Orotate; Phenylacetic acid; Propionate (n-C3:0); Putrescine; Pyridoxamine; Pyridoxine; Pyruvate; Sulfate; L-Valine; Raffinose; Spermidine; D-Ribose; Salmochelin-S4-Fe-III; Salmochelin-S4; Salicin.
Boundary reactions, extracellular space, both ways: D-Sorbitol; Sulfite; Sulfur; Sulfoacetate; D-tartrate; Thymidine; Toluene; Trehalose; Thiosulfate; Tetradecenoate (n-C14:1); Vanillin; Vanillate; Xanthosine; Xylan (12 backbone units, 3 glcur side chain); Xylan (4 backbone units, 1 glcur side chain); Xylan (8 backbone units, 2 glcur side chain); Xylotriose; D-Xylose; Xylobiose.
Boundary reactions, cytosol, leaves the system: 2-Octaprenyl-6-hydroxyphenol; 4-Hydroxy-benzyl alcohol; 5'-deoxyribose; Bis-molybdopterin guanine dinucleotide; Heme O; Lipoate (protein bound); Siroheme.